IMP biosynthesis via de novo pathway in Variibacter gotjawalensis

Class: Purine metabolism. Proteins placed by automatic annotation (unreviewed entries).

Sub-pathway: IMP from 5-formamido-1-(5-phospho-D-ribosyl)imidazole-4-carboxamide
Step 1 of 1: IMP cyclohydrolase (EC 3.5.4.10); phosphoribosylaminoimidazolecarboxamide formyltransferase (EC 2.1.2.3). Genes: purH (GJW-30_1_00650, A0A0S3PQA4)
  IMP + H2O = 5-formamido-1-(5-phospho-D-ribosyl)imidazole-4-carboxamide [RHEA:18445]
  (6R)-10-formyltetrahydrofolate + 5-amino-1-(5-phospho-beta-D-ribosyl)imidazole-4-carboxamide = 5-formamido-1-(5-phospho-D-ribosyl)imidazole-4-carboxamide + (6S)-5,6,7,8-tetrahydrofolate [RHEA:22192]

Sub-pathway: N(1)-(5-phospho-D-ribosyl)glycinamide from 5-phospho-alpha-D-ribose 1-diphosphate
Step 1 of 2: amidophosphoribosyltransferase (EC 2.4.2.14). Genes: purF (GJW-30_1_03100, A0A0S3PX78)
  5-phospho-beta-D-ribosylamine + L-glutamate + diphosphate = 5-phospho-alpha-D-ribose 1-diphosphate + L-glutamine + H2O [RHEA:14905]
Step 2 of 2: phosphoribosylamine--glycine ligase (EC 6.3.4.13). Genes: purD (GJW-30_1_00370, A0A0S3PPK2)
  5-phospho-beta-D-ribosylamine + glycine + ATP = N(1)-(5-phospho-beta-D-ribosyl)glycinamide + ADP + phosphate + H(+) [RHEA:17453]

Sub-pathway: N(2)-formyl-N(1)-(5-phospho-D-ribosyl)glycinamide from N(1)-(5-phospho-D-ribosyl)glycinamide (10-formyl THF route)
Step 1 of 1: phosphoribosylglycinamide formyltransferase 1 (EC 2.1.2.2). Genes: purN (GJW-30_1_03497, A0A0S3PYH1)
  N(1)-(5-phospho-beta-D-ribosyl)glycinamide + (6R)-10-formyltetrahydrofolate = N(2)-formyl-N(1)-(5-phospho-beta-D-ribosyl)glycinamide + (6S)-5,6,7,8-tetrahydrofolate + H(+) [RHEA:15053]

Sub-pathway: 5-amino-1-(5-phospho-D-ribosyl)imidazole from N(2)-formyl-N(1)-(5-phospho-D-ribosyl)glycinamide
Step 1 of 2: phosphoribosylformylglycinamidine synthase (EC 6.3.5.3). Genes: purL (GJW-30_1_02298, A0A0S3PUW8), purS (GJW-30_1_02296, A0A0S3PV38)
  N(2)-formyl-N(1)-(5-phospho-beta-D-ribosyl)glycinamide + L-glutamine + ATP + H2O = 2-formamido-N(1)-(5-O-phospho-beta-D-ribosyl)acetamidine + L-glutamate + ADP + phosphate + H(+) [RHEA:17129]
Step 1 of 2: phosphoribosylformylglycinamidine synthase (EC 6.3.5.3); glutaminase (EC 3.5.1.2). Genes: purQ (GJW-30_1_02297, A0A0S3PV82)
  N(2)-formyl-N(1)-(5-phospho-beta-D-ribosyl)glycinamide + L-glutamine + ATP + H2O = 2-formamido-N(1)-(5-O-phospho-beta-D-ribosyl)acetamidine + L-glutamate + ADP + phosphate + H(+) [RHEA:17129]
  L-glutamine + H2O = L-glutamate + NH4(+) [RHEA:15889]
Step 2 of 2: phosphoribosylformylglycinamidine cyclo-ligase (EC 6.3.3.1). Genes: purM (GJW-30_1_03496, A0A0S3PYG3)
  2-formamido-N(1)-(5-O-phospho-beta-D-ribosyl)acetamidine + ATP = 5-amino-1-(5-phospho-beta-D-ribosyl)imidazole + ADP + phosphate + H(+) [RHEA:23032]

Sub-pathway: 5-amino-1-(5-phospho-D-ribosyl)imidazole-4-carboxylate from 5-amino-1-(5-phospho-D-ribosyl)imidazole (N5-CAIR route)
Step 1 of 2: 5-(carboxyamino)imidazole ribonucleotide synthase (EC 6.3.4.18). Genes: purK (GJW-30_1_02535, A0A0S3PW40)
  5-amino-1-(5-phospho-beta-D-ribosyl)imidazole + hydrogencarbonate + ATP = 5-carboxyamino-1-(5-phospho-D-ribosyl)imidazole + ADP + phosphate + 2 H(+) [RHEA:19317]
Step 2 of 2: 5-(carboxyamino)imidazole ribonucleotide mutase (EC 5.4.99.18). Genes: purE (GJW-30_1_02536, A0A0S3PVL7)
  5-carboxyamino-1-(5-phospho-D-ribosyl)imidazole + H(+) = 5-amino-1-(5-phospho-D-ribosyl)imidazole-4-carboxylate [RHEA:13193]

Sub-pathway: 5-amino-1-(5-phospho-D-ribosyl)imidazole-4-carboxamide from 5-amino-1-(5-phospho-D-ribosyl)imidazole-4-carboxylate
Step 1 of 2: phosphoribosylaminoimidazolesuccinocarboxamide synthase (EC 6.3.2.6). Genes: purC (GJW-30_1_02294, A0A0S3PUX7)
  5-amino-1-(5-phospho-D-ribosyl)imidazole-4-carboxylate + L-aspartate + ATP = (2S)-2-[5-amino-1-(5-phospho-beta-D-ribosyl)imidazole-4-carboxamido]succinate + ADP + phosphate + 2 H(+) [RHEA:22628]
Step 2 of 2: adenylosuccinate lyase (EC 4.3.2.2). Genes: purB (GJW-30_1_02306, A0A0S3PV34)
  N(6)-(1,2-dicarboxyethyl)-AMP = fumarate + AMP [RHEA:16853]
  (2S)-2-[5-amino-1-(5-phospho-beta-D-ribosyl)imidazole-4-carboxamido]succinate = 5-amino-1-(5-phospho-beta-D-ribosyl)imidazole-4-carboxamide + fumarate [RHEA:23920]
